# RNA polymerase - Monomorium pharaonis (pharaoh ant)
KEGG pathway mpha03020
Organism: Monomorium pharaonis (pharaoh ant) (Eukaryotes > Animals > Insects > Hymenoptera)
Projected from a reference pathway through KEGG orthologs, so not all of it need apply to this organism.
Class: Genetic Information Processing > Transcription

[Genes]
  RpII140 (105837596): DNA-directed RNA polymerase II subunit RPB2 [K03010; EC 2.7.7.6]
  RpII215 (105834243): DNA-directed RNA polymerase II subunit RPB1 [K03006; EC 2.7.7.6]
  RpII33 (105831024): DNA-directed RNA polymerase II subunit RPB3 [K03011]
  Rpb11 (105840574): DNA-directed RNA polymerase II subunit RPB11 [K03008]
  Rpb7 (105837562): DNA-directed RNA polymerase II subunit RPB7 [K03015]
  RpII15 (105831455): DNA-directed RNA polymerase II subunit RPB9 [K03017]
  Polr2M (105833390): uncharacterized protein LOC105833390 isoform X1 [K21987]
  Polr3A (105840178): DNA-directed RNA polymerase III subunit RPC1 isoform X1 [K03018; EC 2.7.7.6]
  l(2)37Cg (105830287): probable DNA-directed RNA polymerases I and III subunit RPAC2 [K03020]
  Polr1C (105840712): DNA-directed RNA polymerases I and III subunit RPAC1 [K03027]
  Polr3C (105833717): DNA-directed RNA polymerase III subunit RPC3 [K03023]
  RpIIIC53 (105829501): DNA-directed RNA polymerase III subunit RPC4 [K03026]
  Polr3E (105835576): LOW QUALITY PROTEIN: DNA-directed RNA polymerase III subunit RPC5 [K14721]
  Polr3F (105840179): probable DNA-directed RNA polymerase III subunit RPC6 [K03025]
  Polr3G (105834276): DNA-directed RNA polymerase III subunit RPC7-like [K03024]
  Polr3H (105839633): DNA-directed RNA polymerase III subunit RPC8 isoform X1 [K03022]
  crcp (105829129): DNA-directed RNA polymerase III subunit RPC9 [K25304]
  RpI135 (105832103): DNA-directed RNA polymerase I subunit RPA2 [K03002; EC 2.7.7.6]
  RpI1 (105838375): DNA-directed RNA polymerase I subunit RPA1 isoform X1 [K02999; EC 2.7.7.6]
  RpI12 (105835191): DNA-directed RNA polymerase I subunit RPA12 [K03000]
  105829444: putative histone-lysine N-methyltransferase 1 [K03004]
  105838510: uncharacterized protein LOC105838510 [K03005]
  Rpb5 (105836042): DNA-directed RNA polymerases I, II, and III subunit RPABC1 [K03013]
  RpII18 (105838356): DNA-directed RNA polymerases I, II, and III subunit RPABC2 [K03014]
  Rpb8 (105835853): DNA-directed RNA polymerases I, II, and III subunit RPABC3 [K03016]
  Rpb12 (105828368): DNA-directed RNA polymerases I, II, and III subunit RPABC4 [K03009]
  Rpb10 (105839858): DNA-directed RNA polymerases I, II, and III subunit RPABC5 [K03007]
